Organism: Arsenicitalea aurantiaca. Proteins placed by automatic annotation (unreviewed entries).

Member: molybdopterin synthase (EC 2.8.1.12). Genes: EMQ25_03190 (A0A433XLM9)
  2 [molybdopterin-synthase sulfur-carrier protein]-C-terminal-Gly-aminoethanethioate + cyclic pyranopterin phosphate + H2O = molybdopterin + 2 [molybdopterin-synthase sulfur-carrier protein]-C-terminal Gly-Gly + 2 H(+) [RHEA:26333]
Member: molybdopterin molybdotransferase (EC 2.10.1.1). Genes: EMQ25_06270 (A0A433XF51)
  adenylyl-molybdopterin + molybdate = Mo-molybdopterin + AMP + H(+) [RHEA:35047]
Member: GTP 3',8-cyclase (EC 4.1.99.22). Genes: moaA (EMQ25_08695, A0A433XA95)
  GTP + AH2 + S-adenosyl-L-methionine = (8S)-3',8-cyclo-7,8-dihydroguanosine 5'-triphosphate + 5'-deoxyadenosine + L-methionine + A + H(+) [RHEA:49576]
Member: cyclic pyranopterin monophosphate synthase (EC 4.6.1.17). Genes: moaC (EMQ25_06275, A0A433XFM4)
  (8S)-3',8-cyclo-7,8-dihydroguanosine 5'-triphosphate = cyclic pyranopterin phosphate + diphosphate [RHEA:49580]
Other members. Genes: moaB (EMQ25_09780, A0A433XAP3)

Pathway: molybdopterin biosynthesis (cofactor biosynthesis) in Arsenicitalea aurantiaca.
